Pathway: Tyrosine metabolism - Paracoccus fistulariae
KEGG pathway pfis00350
Organism: Paracoccus fistulariae (Prokaryotes > Bacteria > Alphaproteobacteria > Paracoccus)
Derived from the reference map by orthology, which does not show that the pathway is active here.
Only part of this genome's gene assignments is listed here.
Class: Metabolism > Amino acid metabolism

[Tyrosine degradation, tyrosine => homogentisate (module M00044, partly present)]
Step 1: L-Tyrosine <=> 3-(4-Hydroxyphenyl)pyruvate. L-Tyrosine + 2-Oxoglutarate <=> 3-(4-Hydroxyphenyl)pyruvate + L-Glutamate (R00734, EC 2.6.1.1). Catalysed by aspartate aminotransferase: JHX87_13495.
Step 2: 3-(4-Hydroxyphenyl)pyruvate => Homogentisate. 3-(4-Hydroxyphenyl)pyruvate + Oxygen <=> Homogentisate + CO2 (R02521, EC 1.13.11.27). Catalysed by 4-hydroxyphenylpyruvate dioxygenase: hppD (JHX87_15880).
Step 3: Homogentisate => 4-Maleylacetoacetate. Reaction R02519.
Step 4: 4-Maleylacetoacetate <=> 4-Fumarylacetoacetate (R03181, EC 5.2.1.2). Catalysed by maleylacetoacetate isomerase: maiA (JHX87_15910).
Step 5: 4-Fumarylacetoacetate => Acetoacetate + Fumarate. Acetoacetate + Fumarate <=> 4-Fumarylacetoacetate + H2O (R01364, EC 3.7.1.2). Catalysed by fumarylacetoacetase: fahA (JHX87_15915).

[Further reactions]
2-Hydroxy-5-carboxymethylmuconate semialdehyde <=> 5-Carboxymethyl-2-hydroxymuconate. 2-Hydroxy-5-carboxymethylmuconate semialdehyde + NAD+ + H2O <=> 5-Carboxymethyl-2-hydroxymuconate + NADH + H+ (R04418, EC 1.2.1.60). Catalysed by 5-carboxymethyl-2-hydroxymuconic-semialdehyde dehydrogenase: hpaE (JHX87_13945).
Tyramine => 4-Hydroxyphenylacetaldehyde. Tyramine + H2O + Oxygen <=> 4-Hydroxyphenylacetaldehyde + Ammonia + Hydrogen peroxide (R02382, EC 1.4.3.4). Catalysed by monoamine oxidase: JHX87_14490.
3-Fumarylpyruvate => Pyruvate + Fumarate. 3-Fumarylpyruvate + H2O <=> Fumarate + Pyruvate (R01085, EC 3.7.1.20). Catalysed by fumarylpyruvate hydrolase: JHX87_07375.
2-Hydroxyhepta-2,4-dienedioate => 2,4-Dihydroxyhept-2-enedioate. 2-Hydroxyhepta-2,4-dienedioate + H2O <=> 2,4-Dihydroxyhept-2-enedioate (R06897, EC 4.2.1.-). Catalysed by 2-oxo-hept-3-ene-1,7-dioate hydratase: hpaH (JHX87_13960).
2-Oxohept-3-enedioate => 2,4-Dihydroxyhept-2-enedioate. 2-Oxohept-3-enedioate + H2O <=> 2,4-Dihydroxyhept-2-enedioate (R04132, EC 4.2.1.-). Catalysed by 2-oxo-hept-3-ene-1,7-dioate hydratase: hpaH.
Dopamine => 3,4-Dihydroxyphenylacetaldehyde. Dopamine + H2O + Oxygen <=> 3,4-Dihydroxyphenylacetaldehyde + Ammonia + Hydrogen peroxide (R04300, EC 1.4.3.4). Catalysed by monoamine oxidase: JHX87_14490.
3-Methoxytyramine => 3-Methoxy-4-hydroxyphenylacetaldehyde. 3-Methoxytyramine + H2O + Oxygen <=> 3-Methoxy-4-hydroxyphenylacetaldehyde + Hydrogen peroxide + Ammonia (R04890, EC 1.4.3.4). Catalysed by monoamine oxidase: JHX87_14490.
L-Noradrenaline => 3,4-Dihydroxymandelaldehyde. L-Noradrenaline + H2O + Oxygen <=> 3,4-Dihydroxymandelaldehyde + Ammonia + Hydrogen peroxide (R02532, EC 1.4.3.4). Catalysed by monoamine oxidase: JHX87_14490.
L-Normetanephrine => 3-Methoxy-4-hydroxyphenylglycolaldehyde. L-Normetanephrine + H2O + Oxygen <=> 3-Methoxy-4-hydroxyphenylglycolaldehyde + Ammonia + Hydrogen peroxide (R04893, EC 1.4.3.4). Catalysed by monoamine oxidase: JHX87_14490.
L-Adrenaline => 3,4-Dihydroxymandelaldehyde. L-Adrenaline + H2O + Oxygen <=> 3,4-Dihydroxymandelaldehyde + Methylamine + Hydrogen peroxide (R02919, EC 1.4.3.4). Catalysed by monoamine oxidase: JHX87_14490.
L-Metanephrine => 3-Methoxy-4-hydroxyphenylglycolaldehyde. L-Metanephrine + H2O + Oxygen <=> 3-Methoxy-4-hydroxyphenylglycolaldehyde + Hydrogen peroxide + Methylamine (R04894, EC 1.4.3.4). Catalysed by monoamine oxidase: JHX87_14490.
3,4-Dihydroxyphenylethyleneglycol <=> 3,4-Dihydroxymandelaldehyde. 3,4-Dihydroxyphenylethyleneglycol + NAD+ <=> 3,4-Dihydroxymandelaldehyde + NADH + H+ (R04880, EC 1.1.1.1). Catalysed by S-(hydroxymethyl)glutathione dehydrogenase / alcohol dehydrogenase: JHX87_12320; alcohol dehydrogenase, propanol-preferring: adhP (JHX87_12585).
